Organism: Fusarium denticulatum. Proteins placed by automatic annotation (unreviewed entries).

Sub-pathway: glutathione from L-cysteine and L-glutamate
Step 1 of 2: glutamate--cysteine ligase (EC 6.3.2.2). Genes: FDENT_7329 (A0A8H5U3F8)
  L-cysteine + L-glutamate + ATP = gamma-L-glutamyl-L-cysteine + ADP + phosphate + H(+) [RHEA:13285]
Step 2 of 2: glutathione synthase (EC 6.3.2.3). Genes: FDENT_14253 (A0A8H5WBJ6)
  gamma-L-glutamyl-L-cysteine + glycine + ATP = glutathione + ADP + phosphate + H(+) [RHEA:13557]

Not placed at a step:
Other members. Genes: FDENT_14034 (A0A8H5SS19)

Pathway: glutathione biosynthesis (sulfur metabolism) in Fusarium denticulatum.
